MapMan bin: Lipid metabolism > fatty acid biosynthesis > plastidial fatty acid synthase (ptFAS) system > elongation of exogenous fatty acid chains > medium-chain acyl-ACP synthetase
Species: Oryza sativa Kitaake
Database: MapMan bin assignment (PLAZA 5.0)
Identifier: 5.1.4.6.1
Parent bin: Lipid metabolism > fatty acid biosynthesis > plastidial fatty acid synthase (ptFAS) system > elongation of exogenous fatty acid chains

Genes assigned to this bin (1):
- OsKitaake03g412400
